Organism: Quercus lobata. Proteins placed by automatic annotation (unreviewed entries).

Other members. Genes: LOC115954615 (A0A7N2MAX2), LOC115957508 (A0A7N2MFB9), QL08p064804 (A0A7N2RA39), QL12p021592 (A0A7N2REI3)

Pathway: flavonoid biosynthesis (secondary metabolite biosynthesis) in Quercus lobata.
